Organism: Carica papaya
Source: MapMan bin assignment (PLAZA 5.0)

Genes assigned to this bin (1):
- Cpa.g.sc563.1

MapMan bin: Coenzyme metabolism > iron-sulfur cluster assembly machinery > mitochondrial ISC system > transfer phase > scaffold protein (NFU4/5)
Identifier: 7.11.2.2.2
Parent bin: Coenzyme metabolism > iron-sulfur cluster assembly machinery > mitochondrial ISC system > transfer phase
